Fatty acid activation in Altererythrobacter marensis KCTC 22370
Subsystem of EMBL GEMs Altererythrobacter marensis KCTC 22370, a genome-scale metabolic model of Altererythrobacter marensis KCTC 22370. It holds 5 reactions and 5 genes.
The model file names no subsystems; reactions are grouped by the subsystem or pathway that their identifiers have in BiGG, VMH, KEGG or MetaCyc, so a group may be only a fragment of its pathway.

reaction | equation | compartment | EC | gene rule | PMID
Fatty acid  CoA ligase  hexadecanoate | ATP + CoA + Hexadecanoate (n-C16:0) → AMP + Palmitoyl-CoA (n-C16:0CoA) + Diphosphate | cytosol | 6.2.1.3 | WP_047805423.1 or WP_047807116.1 or WP_047807165.1 or WP_047807857.1 or WP_082132929.1 | -
Fatty acid  CoA ligase  hexadecenoate | ATP + CoA + Hexadecenoate (n-C16:1) → AMP + Hexadecenoyl-CoA (n-C16:1CoA) + Diphosphate | cytosol | - | WP_047805423.1 or WP_047807116.1 or WP_047807857.1 | -
Fatty acid  CoA ligase  octadecanoate | ATP + CoA + Octadecanoate (n-C18:0) → AMP + Diphosphate + Stearoyl-CoA (n-C18:0CoA) | cytosol | 6.2.1.3 | WP_047805423.1 | -
Fatty acid  CoA ligase  octadecenoate | ATP + CoA + Octadecenoate (n-C18:1) → AMP + Octadecenoyl-CoA (n-C18:1CoA) + Diphosphate | cytosol | - | WP_047805423.1 or WP_047807116.1 or WP_047807857.1 | -
Fatty-acid--CoA ligase (octanoate) | ATP + CoA + Octanoate (n-C8:0) → AMP + Octanoyl-CoA (n-C8:0CoA) + Diphosphate | cytosol | 6.2.1.3 | WP_047805423.1 | -

Genes: WP_047805423.1, WP_047807116.1, WP_047807165.1, WP_047807857.1, WP_082132929.1